superpathway of isoleucine and valine biosynthesis

Organism: Catharanthus roseus
Source: CroseusCyc enzyme list, placed on PMN pathways by enzyme name (computationally predicted pathway/genome database)

Reaction steps:
[L-valine biosynthesis]
1. H+ + 2 pyruvate => (S)-2-acetolactate + CO2 (EC 2.2.1.6; ACETOLACTSYN-RXN)
   enzyme: acetolactate synthase, encoded by CRO_135771, CRO_139087, CRO_105884
2. (S)-2-acetolactate + NADPH + H+ => (2R)-2,3-dihydroxy-3-methylbutanoate + NADP+ (EC 1.1.1.86; ACETOLACTREDUCTOISOM-RXN)
   enzyme: (2R)-2,3-dihydroxy-3-methylbutanoate:NADP+ oxidoreductase (isomerizing), encoded by CRO_104011
3. (2R)-2,3-dihydroxy-3-methylbutanoate => 3-methyl-2-oxobutanoate + H2O (EC 4.2.1.9; DIHYDROXYISOVALDEHYDRAT-RXN)
   enzyme: 2,3-dihydroxy-isovalerate dehydratase, encoded by CRO_125777
4. L-glutamate + 3-methyl-2-oxobutanoate <=> L-valine + 2-oxoglutarate (EC 2.6.1.42; BRANCHED-CHAINAMINOTRANSFERVAL-RXN)
   no enzyme is linked to this step in the database
[L-isoleucine biosynthesis I (from threonine)]
5. L-threonine => (Z)-2-aminobutenoate + H2O (RXN-15122)
   enzyme: threonine deaminase, encoded by CRO_139018
6. (Z)-2-aminobutenoate => 2-iminobutanoate (RXN-15121; spontaneous)
7. 2-iminobutanoate + H2O => 2-oxobutanoate + ammonium (EC 3.5.99.10; RXN-15123; spontaneous)
   follows step 5
8. H+ + pyruvate + 2-oxobutanoate => (S)-2-aceto-2-hydroxybutanoate + CO2 (EC 2.2.1.6; ACETOOHBUTSYN-RXN)
   no enzyme is linked to this step in the database
   follows step 5
9. H+ + (S)-2-aceto-2-hydroxybutanoate + NADPH => (R)-2,3-dihydroxy-3-methylpentanoate + NADP+ (EC 1.1.1.86; ACETOOHBUTREDUCTOISOM-RXN)
   no enzyme is linked to this step in the database
10. (R)-2,3-dihydroxy-3-methylpentanoate => (3S)-3-methyl-2-oxopentanoate + H2O (EC 4.2.1.9; DIHYDROXYMETVALDEHYDRAT-RXN)
   no enzyme is linked to this step in the database
11. L-glutamate + (3S)-3-methyl-2-oxopentanoate => L-isoleucine + 2-oxoglutarate (EC 2.6.1.42; BRANCHED-CHAINAMINOTRANSFERILEU-RXN)
   no enzyme is linked to this step in the database

Genes (6): CRO_135771, CRO_139087, CRO_105884, CRO_104011, CRO_125777, CRO_139018

Identifier: ILE-VAL-PWY
Pathway class: Amino acid families
Sub-pathways: L-isoleucine biosynthesis I (from threonine); L-valine biosynthesis
Evidence in the reference record: computational
